Vitamin B12 metabolism in Pseudoglutamicibacter albus DNF00011
Subsystem of AGORA2 Pseudoglutamicibacter albus DNF00011, a genome-scale metabolic model of Pseudoglutamicibacter albus DNF00011, version 2.01. It holds 6 reactions.
Reactions are grouped by the subsystem they have in other AGORA2 strains.

reaction | equation | compartment | EC | gene rule | PMID
CBIAT: Cobinamide adenyltransferase | ATP + Cobinamide + H+ <-> Adenosyl cobinamide + triphosphate(5-) | cytoplasm | 2.5.1.17 | - | -
ADOCBIK: Adenosyl cobinamide kinase | Adenosyl cobinamide + ATP -> Adenosyl cobinamide phosphate + ADP + H+ | cytoplasm | 2.7.1.156 | - | -
ACBIPGT: Adenosyl cobinamide phosphate guanyltransferase | Adenosyl cobinamide phosphate + GTP + H+ -> Adenosine-GDP-cobinamide + Diphosphate | cytoplasm | 2.7.1.156 | - | -
ADOCBLS: Adenosylcobalamin 5-phosphate synthase | Adenosine-GDP-cobinamide + N1-(alpha-D-ribosyl)-5,6-dimethylbenzimidazole -> Adenosylcobalamin + GMP + H+ | cytoplasm | 3.1.3.73 | - | -
CPPPGO2: Oxygen Independent coproporphyrinogen-III oxidase | 2 S-Adenosyl-L-methionine + Coproporphyrinogen III -> 2 CO2 + 2 5-Deoxyadenosine + 2 L-methionine + Protoporphyrinogen IX | cytoplasm | 1.3.99.22 | - | -
RZ5PP: alpha-ribazole 5-phosphate phosphatase | N1-(5-Phospho-alpha-D-ribosyl)-5,6-dimethylbenzimidazole + H2O -> phosphate + N1-(alpha-D-ribosyl)-5,6-dimethylbenzimidazole | cytoplasm | 3.1.3.- | - | -